Pathway: Glutathione metabolism - Pedobacter sp. KBS0701
KEGG pathway pek00480
Organism: Pedobacter sp. KBS0701 (Prokaryotes > Bacteria > Bacteroidota > Pedobacter)
Genes are placed on KEGG's reference pathway by orthology. The organism may not use every step.
Class: Metabolism > Metabolism of other amino acids

Reactions:
* L-Glutamate => gamma-L-Glutamyl-L-cysteine. ATP + L-Glutamate + L-Cysteine <=> ADP + Orthophosphate + gamma-L-Glutamyl-L-cysteine (R00894, EC 6.3.2.2). Catalysed by glutamate---cysteine ligase / carboxylate-amine ligase: FFJ24_024285.
* 5-Oxoproline => L-Glutamate. ATP + 5-Oxoproline + 2 H2O <=> ADP + Orthophosphate + L-Glutamate (R00251, EC 3.5.2.9). Catalysed by 5-oxoprolinase (ATP-hydrolysing) subunit A: FFJ24_009295.
* Glutathione => Glutathione disulfide. Hydrogen peroxide + 2 Glutathione <=> Glutathione disulfide + 2 H2O (R00274, EC 1.11.1.9). Catalysed by glutathione peroxidase: FFJ24_006875, FFJ24_014725.
* Glutathione => Cys-Gly + L-Glutamate. Glutathione + H2O <=> Cys-Gly + L-Glutamate (R00494, EC 3.4.19.13). Catalysed by gamma-glutamyltranspeptidase / glutathione hydrolase: FFJ24_006665, ggt (FFJ24_018160).
* Cys-Gly => Glycine + L-Cysteine. Cys-Gly + H2O <=> L-Cysteine + Glycine (R00899, EC 3.4.11.2). Catalysed by aminopeptidase N: FFJ24_009305, FFJ24_020450.
* Glutathione + L-Amino acid => (5-L-Glutamyl)-L-amino acid + Cys-Gly. Glutathione + L-Amino acid <=> Cys-Gly + (5-L-Glutamyl)-L-amino acid (R01262, EC 2.3.2.2). Catalysed by gamma-glutamyltranspeptidase / glutathione hydrolase: FFJ24_006665, ggt.
* R-S-Glutathione => R-S-Cysteinylglycine + L-Glutamate. R-S-Glutathione + H2O <=> R-S-Cysteinylglycine + L-Glutamate (R03916, EC 2.3.2.2). Catalysed by gamma-glutamyltranspeptidase / glutathione hydrolase: FFJ24_006665, ggt.
* R-S-Cysteinylglycine => S-Substituted L-cysteine + Glycine. R-S-Cysteinylglycine + H2O <=> S-Substituted L-cysteine + Glycine (R04951, EC 3.4.11.2). Catalysed by aminopeptidase N: FFJ24_009305, FFJ24_020450.
* NADP+ => NADPH. Isocitrate + NADP+ <=> 2-Oxoglutarate + CO2 + NADPH + H+ (R00267, EC 1.1.1.42). Catalysed by isocitrate dehydrogenase: FFJ24_001960.
* NADP+ => NADPH. 6-Phospho-D-gluconate + NADP+ <=> D-Ribulose 5-phosphate + CO2 + NADPH + H+ (R01528, EC 1.1.1.44). Catalysed by 6-phosphogluconate dehydrogenase: gndA (FFJ24_008920).
* NADP+ => NADPH. beta-D-Glucose 6-phosphate + NADP+ <=> D-Glucono-1,5-lactone 6-phosphate + NADPH + H+ (R02736, EC 1.1.1.363, 1.1.1.49). Catalysed by glucose-6-phosphate 1-dehydrogenase: zwf (FFJ24_008915).
